A KEGG organism pathway
Organism: Leptospira mgodei (Prokaryotes > Bacteria > Spirochaetota > Leptospira)
Projected from a reference pathway through KEGG orthologs, so not all of it need apply to this organism.
Only part of this genome's gene assignments is listed here.

Interactions and regulation (reference wiring, genes placed by orthology)
* Cobamide coenzyme binds meaB.

Genes
* metH (AB3N62_18330): 5-methyltetrahydrofolate--homocysteine methyltransferase [K00548; EC 2.1.1.13]
* meaB (AB3N62_17900): GTPase [K07588; EC 3.6.5.-]

Name of this pathway: Cobalamin transport and metabolism - Leptospira mgodei
KEGG pathway lmgo04980
Class: Organismal Systems > Digestive system
